Organism: Clostridium ragsdalei P11. Proteins placed by automatic annotation (unreviewed entries).

Sub-pathway: UDP-N-acetyl-alpha-D-glucosamine from N-acetyl-alpha-D-glucosamine 1-phosphate
Step 1 of 1: UDP-N-acetylglucosamine diphosphorylase (EC 2.7.7.23); glucosamine-1-phosphate N-acetyltransferase (EC 2.3.1.157). Genes: glmU (CLRAG_04910, A0A1A6B259)
  N-acetyl-alpha-D-glucosamine 1-phosphate + UTP + H(+) = UDP-N-acetyl-alpha-D-glucosamine + diphosphate [RHEA:13509]
  alpha-D-glucosamine 1-phosphate + acetyl-CoA = N-acetyl-alpha-D-glucosamine 1-phosphate + CoA + H(+) [RHEA:13725]

Pathway: UDP-N-acetyl-alpha-D-glucosamine biosynthesis (nucleotide-sugar biosynthesis) in Clostridium ragsdalei P11.
